Menaquinone biosynthesis in Deinococcus puniceus

Class: Quinol/quinone metabolism. Proteins placed by automatic annotation (unreviewed entries).

Sub-pathway: menaquinol from 1,4-dihydroxy-2-naphthoate
Step 2 of 2: demethylmenaquinone methyltransferase (EC 2.1.1.163). Genes: menG (SU48_13180, A0A172TC05)
  a 2-demethylmenaquinol + S-adenosyl-L-methionine = a menaquinol + S-adenosyl-L-homocysteine + H(+) [RHEA:42640]

Not placed at a step:
Member: futalosine hydrolase (EC 3.2.2.26). Genes: mqnB (SU48_04135, A0A172T7Y0)
  futalosine + H2O = dehypoxanthine futalosine + hypoxanthine [RHEA:25904]
Member: aminodeoxyfutalosine synthase (EC 2.5.1.120). Genes: mqnE (SU48_13645, A0A172TC89)
  3-[(1-carboxyvinyl)-oxy]benzoate + S-adenosyl-L-methionine + H2O = 6-amino-6-deoxyfutalosine + hydrogencarbonate + L-methionine + H(+) [RHEA:33075]
Member: cyclic dehypoxanthinyl futalosine synthase (EC 1.21.98.1). Genes: mqnC (SU48_10800, A0A172TB45)
  dehypoxanthine futalosine + S-adenosyl-L-methionine = cyclic dehypoxanthinylfutalosinate + 5'-deoxyadenosine + L-methionine + H(+) [RHEA:33083]
Member: 5,8-dihydroxy-2-naphthoate synthase (EC 4.1.99.29). Genes: mqnD (SU48_04195, A0A172T7X8)
  cyclic dehypoxanthinylfutalosinate = 1,4-dihydroxy-6-naphthoate + dihydroxyacetone [RHEA:33087]
Member: chorismate dehydratase (EC 4.2.1.151). Genes: mqnA (SU48_13660, A0A172TDB4)
  chorismate = 3-[(1-carboxyvinyl)-oxy]benzoate + H2O [RHEA:40051]
Other members. Genes: SU48_12680 (A0A172TCE0)
